EMBL GEMs Thalassotalea crassostreae LPB0090: Glycine, serine, alanine, and threonine metabolism
Organism: Thalassotalea crassostreae LPB0090
3 reactions and 3 genes.
The model file names no subsystems; reactions are grouped by the subsystem or pathway that their identifiers have in BiGG, VMH, KEGG or MetaCyc, so a group may be only a fragment of its pathway.

1. Glycine C acetyltransferase  irreversible, EC 2.3.1.37
   L-2-Amino-3-oxobutanoate + CoA → Acetyl-CoA + Glycine  (cytosol)
   Genes: WP_068544337.1

2. L-allo-Threonine Aldolase, EC 4.1.2.5
   L-Allo-threonine → Acetaldehyde + Glycine  (cytosol)
   Genes: WP_068545596.1 or WP_082897175.1

3. Threonine aldolase, EC 4.1.2.5
   L-Threonine → Acetaldehyde + Glycine  (cytosol)
   Genes: WP_068545596.1 or WP_082897175.1

Genes: WP_068544337.1, WP_068545596.1, WP_082897175.1